superpathway of gibberellin GA12 biosynthesis

Organism: Aquilegia coerulea
Source: AcoeruleaCyc enzyme list, placed on PMN pathways by enzyme name (computationally predicted pathway/genome database)

Steps:
[ent-kaurene biosynthesis I]
1. geranylgeranyl diphosphate => (-)-ent-copalyl diphosphate (EC 5.5.1.13; 5.5.1.13-RXN)
   enzyme: ent-copalyl diphosphate synthase, encoded by Aqcoe2G342500, Aqcoe5G057100, Aqcoe2G342100, Aqcoe2G342300, Aqcoe2G342400, Aqcoe6G196200, Aqcoe4G243000, Aqcoe4G314800, Aqcoe4G266600, Aqcoe4G266100, Aqcoe4G314500, Aqcoe4G266300, Aqcoe7G146600, Aqcoe7G138000, Aqcoe7G137900
2. (-)-ent-copalyl diphosphate => diphosphate + ent-kaurene (EC 4.2.3.19; 4.2.3.19-RXN)
   enzyme: ent-kaurene synthase, encoded by Aqcoe6G034800, Aqcoe6G229500, Aqcoe4G265900, Aqcoe4G250100, Aqcoe3G041600, Aqcoe4G299300, Aqcoe4G061300, Aqcoe4G299400, Aqcoe4G265600, Aqcoe4G242800
[GA12 biosynthesis]
3. H+ + ent-kaurene + dioxygen + NADPH => H2O + NADP+ + ent-kaurenol (EC 1.14.13.78; 1.14.13.78-RXN)
   enzyme: ent-kaur-16-ene oxidase, encoded by Aqcoe6G099400
4. ent-kaurenol + NADPH + H+ + dioxygen => ent-kaurenal + NADP+ + 2 H2O (EC 1.14.13.78; RXN-5242)
   enzyme: ent-kaurenol 19-dehydrogenase, encoded by Aqcoe6G099400
5. ent-kaurenal + NADPH + dioxygen => ent-kaur-16-en-19-oate + NADP+ + H2O (EC 1.14.13.78; RXN-7580)
   enzyme: ent-kaurenal 19-hydroxylase, encoded by Aqcoe6G099400
6. H+ + ent-kaur-16-en-19-oate + dioxygen + NADPH => ent-7α-hydroxykaur-16-en-19-oate + H2O + NADP+ (EC 1.14.13.79; 1.14.13.79-RXN)
   enzyme: ent-kaurenoate monooxygenase, encoded by Aqcoe2G056300, Aqcoe3G094000, Aqcoe3G091100, Aqcoe3G237500, Aqcoe3G237600, Aqcoe3G092900, Aqcoe3G237400, Aqcoe3G093600, Aqcoe3G090800, Aqcoe3G093500, Aqcoe3G237000
7. ent-7α-hydroxykaur-16-en-19-oate + NADPH + H+ + dioxygen => gibberellin A12-aldehyde + NADP+ + 2 H2O (EC 1.14.13.79; RXN1F-160)
   no enzyme is linked to this step in the database
8. gibberellin A12-aldehyde + NADPH + dioxygen => gibberellin A12 + NADP+ + H2O (EC 1.14.13.79; RXN1F-161)
   enzyme: GA12-aldehyde monooxygenase, encoded by Aqcoe2G056300, Aqcoe3G094000, Aqcoe3G091100, Aqcoe3G237500, Aqcoe3G237600, Aqcoe3G092900, Aqcoe3G237400, Aqcoe3G093600, Aqcoe3G090800, Aqcoe3G093500, Aqcoe3G237000

Genes (37): Aqcoe2G342500, Aqcoe5G057100, Aqcoe2G342100, Aqcoe2G342300, Aqcoe2G342400, Aqcoe6G196200, Aqcoe4G243000, Aqcoe4G314800, Aqcoe4G266600, Aqcoe4G266100, Aqcoe4G314500, Aqcoe4G266300, Aqcoe7G146600, Aqcoe7G138000, Aqcoe7G137900, Aqcoe6G034800, Aqcoe6G229500, Aqcoe4G265900, Aqcoe4G250100, Aqcoe3G041600, Aqcoe4G299300, Aqcoe4G061300, Aqcoe4G299400, Aqcoe4G265600, Aqcoe4G242800, Aqcoe6G099400, Aqcoe2G056300, Aqcoe3G094000, Aqcoe3G091100, Aqcoe3G237500, Aqcoe3G237600, Aqcoe3G092900, Aqcoe3G237400, Aqcoe3G093600, Aqcoe3G090800, Aqcoe3G093500, Aqcoe3G237000

Identifier: PWY-5053
Pathway class: Gibberellin and Gibberellin Precursor Biosynthesis
Sub-pathways: GA12 biosynthesis; ent-kaurene biosynthesis I
Linked pathways: geranylgeranyl diphosphate -> geranylgeranyl diphosphate biosynthesis
Evidence in the reference record: computational

Summary (from the reference record of this pathway):
Note: The existence of this superpathway in poplar has been computationally predicted. A preliminary review by a curator indicates that the pathway might be relevant in poplar. Most importantly, GA12, which is derived from ent-kaurene, and many of its downstream products have been detected in Populus species [PMID 10888850, 11941469, 11867101, 19228336] and the steps of GA12 biosynthesis appear to be conserved among higher plants [PMID 16236158]. In addition, there is evidence for the transcription of a putative ent-copalyl diphosphate synthase in Populus tremula [PMID 16236158]. Nevertheless, the existence of this pathway in poplar has not been experimentally verified. For more information on the pathway please refer to the corresponding PlantCyc pathway linked to this page and please refer to the component subpathways linked to this pathway.
